Coenzyme metabolism > heme homeostasis > heme oxygenase activities > plastidial heme-binding protein *(HBP3)
Solanum tuberosum, MapMan bin assignment (Mercator4 v7, UniTato)

Identifier: 7.14.2.5
Parent bin: Coenzyme metabolism > heme homeostasis > heme oxygenase activities

Genes assigned to this bin (1):
- Soltu.DM.10G024980
